Organism: Mus musculus (translated from human by orthology)

Regulation collected from pathway and interaction resources:
- Egfr (Epidermal growth factor receptor) acts on [this gene product] [BEL-Large-Corpus, NetPath; PMID 19509291, 15951569]
- Creb1 (Cyclic AMP-responsive element-binding protein 1) activates [this gene product] [SPIKE; PMID 20864035]
- Ar (Androgen receptor) regulates transcription of [this gene product] [HTRIdb; PMID 20610535]
- Binding partners, no direction known: Crk [HINT, IntAct, Lit-BM-17; PMID 35044719, 25814554]; Grap2 [ELM, HINT, HuRI, IntAct, Lit-BM-17; PMID 19509291, 32296183, 33961781, 25814554, 26186194]; Grb2 [ELM, HINT, HuRI, IntAct, Lit-BM-17, NetPath, SPIKE; PMID 19509291, 32296183, 21706016, 33961781, 20936779, 21988832, 25416956]; Ptpn11 [NetPath, SPIKE; PMID 19509291]

Target: Garem1
Identifier: Q3UFT3
Protein name: GRB2-associated and regulator of MAPK protein